A KEGG organism pathway
Organism: Luteitalea sp. TBR-22 (Prokaryotes > Bacteria > Acidobacteriota > Luteitalea)
Genes are placed on KEGG's reference pathway by orthology. The organism may not use every step.

Reactions:
  di-trans,poly-cis-Undecaprenyl diphosphate => di-trans,poly-cis-Undecaprenyl phosphate. di-trans,poly-cis-Undecaprenyl diphosphate + H2O <=> di-trans,poly-cis-Undecaprenyl phosphate + Orthophosphate (R05627, EC 3.6.1.27). Catalysed by undecaprenyl-diphosphatase: uppP2 (TBR22_A17160).
  UDP-N-acetyl-D-glucosamine + di-trans,poly-cis-Undecaprenyl phosphate => N-Acetyl-alpha-D-glucosaminyl-diphospho-ditrans,octacis-undecaprenol. UDP-N-acetyl-D-glucosamine + di-trans,poly-cis-Undecaprenyl phosphate <=> N-Acetyl-alpha-D-glucosaminyl-diphospho-ditrans,octacis-undecaprenol + UMP (R12859, EC 2.7.8.33). Catalysed by UDP-GlcNAc:undecaprenyl-phosphate/decaprenyl-phosphate GlcNAc-1-phosphate transferase: TBR22_A39310, tagO (TBR22_A47390).

The pathway described above: Teichoic acid biosynthesis - Luteitalea sp. TBR-22
KEGG pathway lub00552
Class: Metabolism > Glycan biosynthesis and metabolism
